Myo-inositol degradation into acetyl-CoA in Desmospora activa DSM 45169

Class: Polyol metabolism. Proteins placed by automatic annotation (unreviewed entries).

Sub-pathway: acetyl-CoA from myo-inositol
Step 3 of 7: 3D-(3,5/4)-trihydroxycyclohexane-1,2-dione acylhydrolase (decyclizing) (EC 3.7.1.22). Genes: iolD (C8J48_0475, A0A2T4Z7Q7)
  3D-3,5/4-trihydroxycyclohexane-1,2-dione + H2O = 5-deoxy-D-glucuronate + H(+) [RHEA:25836]
Step 7 of 7: methylmalonate-semialdehyde dehydrogenase (CoA acylating) (EC 1.2.1.27). Genes: iolA (C8J48_0481, A0A2T4Z7R9)
  2-methyl-3-oxopropanoate + NAD(+) + CoA + H2O = propanoyl-CoA + hydrogencarbonate + NADH + H(+) [RHEA:20804]
  3-oxopropanoate + NAD(+) + CoA + H2O = hydrogencarbonate + acetyl-CoA + NADH + H(+) [RHEA:76615]
